# C5-Branched dibasic acid metabolism - Nocardioides dongxiaopingii
KEGG pathway noo00660
Organism: Nocardioides dongxiaopingii (Prokaryotes > Bacteria > Actinomycetota > Nocardioides)
Projected from a reference pathway through KEGG orthologs, so not all of it need apply to this organism.
Class: Metabolism > Carbohydrate metabolism

## Isoleucine biosynthesis, pyruvate => 2-oxobutanoate (module M00535, partly present)
1. Pyruvate => (R)-2-Methylmalate. Reaction R07399. No gene is listed for this step.
2. (R)-2-Methylmalate <=> 2-Methylmaleate. (R)-2-Methylmalate <=> 2-Methylmaleate + H2O (R03896, EC 4.2.1.35). Catalysed by 3-isopropylmalate/(R)-2-methylmalate dehydratase large subunit: leuC (FE634_14945); 3-isopropylmalate/(R)-2-methylmalate dehydratase small subunit: leuD (FE634_14940).
3. 2-Methylmaleate <=> D-erythro-3-Methylmalate. 2-Methylmaleate + H2O <=> D-erythro-3-Methylmalate (R03898, EC 4.2.1.35). Catalysed by 3-isopropylmalate/(R)-2-methylmalate dehydratase large subunit: leuC; 3-isopropylmalate/(R)-2-methylmalate dehydratase small subunit: leuD.
4. D-erythro-3-Methylmalate <=> 2-Oxobutanoate. 2-Oxobutanoate + CO2 + NADH + H+ <=> D-erythro-3-Methylmalate + NAD+ (R00994, EC 1.1.1.85). Catalysed by 3-isopropylmalate dehydrogenase: FE634_15085.

## Further reactions
- Pyruvate => (S)-2-Acetolactate. (S)-2-Acetolactate + CO2 <=> 2 Pyruvate (R00226, EC 2.2.1.6). Catalysed by acetolactate synthase I/II/III large subunit: FE634_15210; acetolactate synthase I/III small subunit: ilvN (FE634_15205).
- Propanoyl-CoA + Glyoxylate <=> L-erythro-3-Methylmalyl-CoA (R00934, EC 4.1.3.24). Catalysed by malyl-CoA/(S)-citramalyl-CoA lyase: FE634_19600.
- Itaconate <=> Itaconyl-CoA. ATP + Itaconate + CoA <=> ADP + Orthophosphate + Itaconyl-CoA (R02404, EC 6.2.1.5). Catalysed by succinyl-CoA synthetase alpha subunit: sucD (FE634_06600); succinyl-CoA synthetase beta subunit: sucC (FE634_06595).
- (3S)-Citramalyl-CoA <=> Pyruvate. (3S)-Citramalyl-CoA <=> Acetyl-CoA + Pyruvate (R00237, EC 4.1.3.25). Catalysed by malyl-CoA/(S)-citramalyl-CoA lyase: FE634_19600.
